Pentose phosphate pathway in Parolsenella catena JCM 31932

Genome GCF_003966955.1 (Actinomycetota); 4 of 8 orthologous groups present.

- Pgl, 6-phosphogluconolactonase (COG0363; EC 3.1.1.31): Pcatena_RS01115 (WP_126420862.1, 271 aa), Pcatena_RS06810 (WP_126422834.1, 245 aa)
  6-phospho-D-glucono-1,5-lactone + H2O = 6-phospho-D-gluconate + H(+)
- Rpe, Ribulose-5-phosphate 3-epimerase (COG0036; EC 5.1.3.1): Pcatena_RS00250 (WP_126420578.1, 214 aa), Pcatena_RS04030 (WP_126421847.1, 225 aa)
  D-ribulose 5-phosphate = D-xylulose 5-phosphate
- RpiB, Ribose 5-phosphate isomerase B (COG0698; EC 5.3.1.6): Pcatena_RS07760 (WP_126423147.1, 147 aa)
  aldehydo-D-ribose 5-phosphate = D-ribulose 5-phosphate
- TalB, Transaldolase (COG0176; EC 2.2.1.2): Pcatena_RS00305 (WP_126420596.1, 222 aa), Pcatena_RS07640 (WP_126423109.1, 226 aa)
  D-sedoheptulose 7-phosphate + D-glyceraldehyde 3-phosphate = D-erythrose 4-phosphate + beta-D-fructose 6-phosphate
Not found in this genome: Zwf (COG0364), Gnd (COG0362), RpiA (COG0120), TktA (COG0021)
